One subsystem of Lelliottia_amnigena_S43_bc43__testmultiplegenomes_RAST_fbamodel_SEED_model (TheMEMOLab/SalmonMicrobialGenomeAtlas_SMGA), a genome-scale metabolic model of Lelliottia amnigena: 20 reactions and 44 genes.
The model file names no subsystems; reactions are grouped by the subsystem or pathway that their identifiers have in BiGG, VMH, KEGG or MetaCyc, so a group may be only a fragment of its pathway.

1. ATP:2-dehydro-3-deoxy-D-gluconate 6-phosphotransferase, EC 2.7.1.178, 2.7.1.45
   ATP + 2-keto-3-deoxygluconate -> ADP + H+ + 2-Keto-3-deoxy-6-phosphogluconate  (cytosol_0)
   Genes: Lelliottia_amnigena_S43_bc43__testmultiplegenomes.RAST.CDS.4680

2. 2 dehydro 3 deoxy D gluconate 6 phosphate D glyceraldehyde 3 phosphate lyase, EC 4.1.2.-, 4.1.2.14
   2-Keto-3-deoxy-6-phosphogluconate -> Pyruvate + Glyceraldehyde3-phosphate  (cytosol_0)
   Genes: Lelliottia_amnigena_S43_bc43__testmultiplegenomes.RAST.CDS.2470

3. sedoheptulose 7 phosphate D glyceraldehyde 3 phosphate glyceronetransferase, EC 2.2.1.2
   Glyceraldehyde3-phosphate + Sedoheptulose7-phosphate <-> D-fructose-6-phosphate + D-Erythrose4-phosphate  (cytosol_0)
   Genes: Lelliottia_amnigena_S43_bc43__testmultiplegenomes.RAST.CDS.5552 or Lelliottia_amnigena_S43_bc43__testmultiplegenomes.RAST.CDS.5553 or Lelliottia_amnigena_S43_bc43__testmultiplegenomes.RAST.CDS.2669 or Lelliottia_amnigena_S43_bc43__testmultiplegenomes.RAST.CDS.2668 or Lelliottia_amnigena_S43_bc43__testmultiplegenomes.RAST.CDS.5554 or Lelliottia_amnigena_S43_bc43__testmultiplegenomes.RAST.CDS.2670

4. Sedoheptulose 7 phosphate D glyceraldehyde 3 phosphate glycolaldehyde transferase, EC 2.2.1.1
   Glyceraldehyde3-phosphate + Sedoheptulose7-phosphate <-> ribose-5-phosphate + D-Xylulose5-phosphate  (cytosol_0)
   Genes: (Lelliottia_amnigena_S43_bc43__testmultiplegenomes.RAST.CDS.2672 or Lelliottia_amnigena_S43_bc43__testmultiplegenomes.RAST.CDS.3493 or Lelliottia_amnigena_S43_bc43__testmultiplegenomes.RAST.CDS.3492 or Lelliottia_amnigena_S43_bc43__testmultiplegenomes.RAST.CDS.2675 or Lelliottia_amnigena_S43_bc43__testmultiplegenomes.RAST.CDS.2673 or Lelliottia_amnigena_S43_bc43__testmultiplegenomes.RAST.CDS.2674 or Lelliottia_amnigena_S43_bc43__testmultiplegenomes.RAST.CDS.3491) or (Lelliottia_amnigena_S43_bc43__testmultiplegenomes.RAST.CDS.1394 or Lelliottia_amnigena_S43_bc43__testmultiplegenomes.RAST.CDS.1393 or Lelliottia_amnigena_S43_bc43__testmultiplegenomes.RAST.CDS.1395 or Lelliottia_amnigena_S43_bc43__testmultiplegenomes.RAST.CDS.1392) or (Lelliottia_amnigena_S43_bc43__testmultiplegenomes.RAST.CDS.1397 or Lelliottia_amnigena_S43_bc43__testmultiplegenomes.RAST.CDS.1398 or Lelliottia_amnigena_S43_bc43__testmultiplegenomes.RAST.CDS.1396)

5. D ribose 5 phosphate aldose ketose isomerase, EC 5.3.1.6
   ribose-5-phosphate <-> D-Ribulose5-phosphate  (cytosol_0)
   Genes: Lelliottia_amnigena_S43_bc43__testmultiplegenomes.RAST.CDS.3477

6. D-Ribulose-5-phosphate 3-epimerase, EC 5.1.3.1
   D-Ribulose5-phosphate <-> D-Xylulose5-phosphate  (cytosol_0)
   Genes: Lelliottia_amnigena_S43_bc43__testmultiplegenomes.RAST.CDS.4403 or Lelliottia_amnigena_S43_bc43__testmultiplegenomes.RAST.CDS.4404

7. ATP D ribose 5 phosphate diphosphotransferase, EC 2.7.6.1
   ATP + ribose-5-phosphate <-> AMP + H+ + PRPP  (cytosol_0)
   Genes: Lelliottia_amnigena_S43_bc43__testmultiplegenomes.RAST.CDS.2337

8. D-Ribose 1,5-phosphomutase, EC 5.4.2.2, 5.4.2.7
   ribose-5-phosphate -> Ribose 1-phosphate  (cytosol_0)
   Genes: Lelliottia_amnigena_S43_bc43__testmultiplegenomes.RAST.CDS.5504 or Lelliottia_amnigena_S43_bc43__testmultiplegenomes.RAST.CDS.5503

9. 2 deoxy D ribose 5 phosphate acetaldehyde lyase D glyceraldehyde 3 phosphate forming, EC 4.1.2.4
   deoxyribose-5-phosphate <-> Acetaldehyde + Glyceraldehyde3-phosphate  (cytosol_0)
   Genes: Lelliottia_amnigena_S43_bc43__testmultiplegenomes.RAST.CDS.5500 or Lelliottia_amnigena_S43_bc43__testmultiplegenomes.RAST.CDS.5501

10. 6-Phospho-D-glucono-1,5-lactone lactonohydrolase, EC 3.1.1.31
   H2O + 6-phospho-D-glucono-1-5-lactone -> H+ + 6-Phospho-D-gluconate  (cytosol_0)
   Genes: Lelliottia_amnigena_S43_bc43__testmultiplegenomes.RAST.CDS.6687

11. 6 Phospho D gluconate hydro lyase2 dehydro 3 deoxy 6 phospho D gluconate forming, EC 4.2.1.12
   6-Phospho-D-gluconate -> H2O + 2-Keto-3-deoxy-6-phosphogluconate  (cytosol_0)
   Genes: Lelliottia_amnigena_S43_bc43__testmultiplegenomes.RAST.CDS.2471

12. 6-Phospho-D-gluconate:NADP+ 2-oxidoreductase (decarboxylating), EC 1.1.1.351, 1.1.1.44
   NADP + 6-Phospho-D-gluconate -> NADPH + CO2 + D-Ribulose5-phosphate  (cytosol_0)
   Genes: (Lelliottia_amnigena_S43_bc43__testmultiplegenomes.RAST.CDS.1023 or Lelliottia_amnigena_S43_bc43__testmultiplegenomes.RAST.CDS.1024 or Lelliottia_amnigena_S43_bc43__testmultiplegenomes.RAST.CDS.1022) or (Lelliottia_amnigena_S43_bc43__testmultiplegenomes.RAST.CDS.1022 or Lelliottia_amnigena_S43_bc43__testmultiplegenomes.RAST.CDS.1024 or Lelliottia_amnigena_S43_bc43__testmultiplegenomes.RAST.CDS.1023)

13. 6-phospho-D-gluconate:NADP+ 2-oxidoreductase, EC 1.1.1.43
   NADP + 6-Phospho-D-gluconate <-> NADPH + 6-Phospho-2-dehydro-D-gluconate  (cytosol_0)
   Genes: Lelliottia_amnigena_S43_bc43__testmultiplegenomes.RAST.CDS.355 or Lelliottia_amnigena_S43_bc43__testmultiplegenomes.RAST.CDS.356

14. 6-Phospho-D-gluconate hydro-lyase(2-dehydro-3-deoxy-6-phospho-D-gluconate-forming), EC 4.2.1.12
   6-Phospho-D-gluconate -> H2O + 2-Dehydro-3-deoxy-D-galactonate 6-phosphate  (cytosol_0)
   Genes: Lelliottia_amnigena_S43_bc43__testmultiplegenomes.RAST.CDS.2471

15. ATP:D-Gluconate 6-phosphotransferase, EC 2.7.1.12
   ATP + GLCN -> ADP + H+ + 6-Phospho-D-gluconate  (cytosol_0)
   Genes: Lelliottia_amnigena_S43_bc43__testmultiplegenomes.RAST.CDS.4535 or Lelliottia_amnigena_S43_bc43__testmultiplegenomes.RAST.CDS.4537 or Lelliottia_amnigena_S43_bc43__testmultiplegenomes.RAST.CDS.4536

16. ATP:D-ribose 5-phosphotransferase, EC 2.7.1.15
   ATP + D-Ribose -> ADP + H+ + ribose-5-phosphate  (cytosol_0)
   Genes: Lelliottia_amnigena_S43_bc43__testmultiplegenomes.RAST.CDS.5050

17. ATP R glycerate 2 phosphotransferase, EC 2.7.1.-, 2.7.1.165, 2.7.1.31
   ATP + Glycerate -> ADP + H+ + 2-Phospho-D-glycerate  (cytosol_0)
   Genes: Lelliottia_amnigena_S43_bc43__testmultiplegenomes.RAST.CDS.3951

18. ATP:ribose-1,5-bisphosphate phosphotransferase, EC 2.7.4.23
   ATP + Ribose 1,5-bisphosphate -> ADP + H+ + PRPP  (cytosol_0)
   Genes: Lelliottia_amnigena_S43_bc43__testmultiplegenomes.RAST.CDS.142 or Lelliottia_amnigena_S43_bc43__testmultiplegenomes.RAST.CDS.143

19. 2-Deoxy-D-ribose 1-phosphate 1,5-phosphomutase, EC 5.4.2.7
   deoxyribose-1-phosphate <-> deoxyribose-5-phosphate  (cytosol_0)
   Genes: Lelliottia_amnigena_S43_bc43__testmultiplegenomes.RAST.CDS.5503 or Lelliottia_amnigena_S43_bc43__testmultiplegenomes.RAST.CDS.5504

20. Deoxyribokinase, EC 2.7.1.15
   ADP + H+ + deoxyribose-5-phosphate <-> ATP + Thyminose  (cytosol_0)
   Genes: Lelliottia_amnigena_S43_bc43__testmultiplegenomes.RAST.CDS.5050

Genes: Lelliottia_amnigena_S43_bc43__testmultiplegenomes.RAST.CDS.2470, Lelliottia_amnigena_S43_bc43__testmultiplegenomes.RAST.CDS.3477, Lelliottia_amnigena_S43_bc43__testmultiplegenomes.RAST.CDS.2471, Lelliottia_amnigena_S43_bc43__testmultiplegenomes.RAST.CDS.4680, Lelliottia_amnigena_S43_bc43__testmultiplegenomes.RAST.CDS.4403, Lelliottia_amnigena_S43_bc43__testmultiplegenomes.RAST.CDS.4404, Lelliottia_amnigena_S43_bc43__testmultiplegenomes.RAST.CDS.6687, Lelliottia_amnigena_S43_bc43__testmultiplegenomes.RAST.CDS.5552, Lelliottia_amnigena_S43_bc43__testmultiplegenomes.RAST.CDS.5553, Lelliottia_amnigena_S43_bc43__testmultiplegenomes.RAST.CDS.2669, Lelliottia_amnigena_S43_bc43__testmultiplegenomes.RAST.CDS.2668, Lelliottia_amnigena_S43_bc43__testmultiplegenomes.RAST.CDS.5554, Lelliottia_amnigena_S43_bc43__testmultiplegenomes.RAST.CDS.2670, Lelliottia_amnigena_S43_bc43__testmultiplegenomes.RAST.CDS.2337, Lelliottia_amnigena_S43_bc43__testmultiplegenomes.RAST.CDS.1023, Lelliottia_amnigena_S43_bc43__testmultiplegenomes.RAST.CDS.1024, Lelliottia_amnigena_S43_bc43__testmultiplegenomes.RAST.CDS.1022, Lelliottia_amnigena_S43_bc43__testmultiplegenomes.RAST.CDS.2672, Lelliottia_amnigena_S43_bc43__testmultiplegenomes.RAST.CDS.3493, Lelliottia_amnigena_S43_bc43__testmultiplegenomes.RAST.CDS.3492, Lelliottia_amnigena_S43_bc43__testmultiplegenomes.RAST.CDS.2675, Lelliottia_amnigena_S43_bc43__testmultiplegenomes.RAST.CDS.2673, Lelliottia_amnigena_S43_bc43__testmultiplegenomes.RAST.CDS.2674, Lelliottia_amnigena_S43_bc43__testmultiplegenomes.RAST.CDS.3491, Lelliottia_amnigena_S43_bc43__testmultiplegenomes.RAST.CDS.1394, Lelliottia_amnigena_S43_bc43__testmultiplegenomes.RAST.CDS.1393, Lelliottia_amnigena_S43_bc43__testmultiplegenomes.RAST.CDS.1395, Lelliottia_amnigena_S43_bc43__testmultiplegenomes.RAST.CDS.1392, Lelliottia_amnigena_S43_bc43__testmultiplegenomes.RAST.CDS.1397, Lelliottia_amnigena_S43_bc43__testmultiplegenomes.RAST.CDS.1398, Lelliottia_amnigena_S43_bc43__testmultiplegenomes.RAST.CDS.1396, Lelliottia_amnigena_S43_bc43__testmultiplegenomes.RAST.CDS.4535, Lelliottia_amnigena_S43_bc43__testmultiplegenomes.RAST.CDS.4537, Lelliottia_amnigena_S43_bc43__testmultiplegenomes.RAST.CDS.4536, Lelliottia_amnigena_S43_bc43__testmultiplegenomes.RAST.CDS.5050, Lelliottia_amnigena_S43_bc43__testmultiplegenomes.RAST.CDS.3951, Lelliottia_amnigena_S43_bc43__testmultiplegenomes.RAST.CDS.142, Lelliottia_amnigena_S43_bc43__testmultiplegenomes.RAST.CDS.143, Lelliottia_amnigena_S43_bc43__testmultiplegenomes.RAST.CDS.5503, Lelliottia_amnigena_S43_bc43__testmultiplegenomes.RAST.CDS.5504, Lelliottia_amnigena_S43_bc43__testmultiplegenomes.RAST.CDS.5500, Lelliottia_amnigena_S43_bc43__testmultiplegenomes.RAST.CDS.5501, Lelliottia_amnigena_S43_bc43__testmultiplegenomes.RAST.CDS.355, Lelliottia_amnigena_S43_bc43__testmultiplegenomes.RAST.CDS.356

Subsystem: Pentose phosphate pathway